Riboflavin metabolism in Bifidobacteriaceae bacterium N170
Subsystem of 2021364.4 (emmamglass/bacterialvaginosis_interactions), a genome-scale metabolic model of Bifidobacteriaceae bacterium N170. It holds 5 reactions and 4 genes.
The model file names no subsystems; reactions are grouped by the subsystem or pathway that their identifiers have in BiGG, VMH, KEGG or MetaCyc, so a group may be only a fragment of its pathway.
Identifiers like clt:CM240_0372 are KEGG genes, often of other species, which seem to stand in for this genome's matching genes.

- 5-Amino-6--5-phosphoribitylaminouracil + H2O → 4--1-D-Ribitylamino-5-aminouracil + Phosphate in the cytosol. 5-amino-6-(5-phosphoribitylamino)uracil phosphatase (EC 3.1.3.-, 3.1.3.104), encoded by clt:CM240_0372.
- H2O + FAD → AMP + FMN + 2 H+ in the cytosol. Fad Pyrophosphatase (EC 3.6.1.18, 3.6.1.9), no gene assigned.
- Riboflavin + ATP ⇌ FMN + ADP in the cytosol. ATP:riboflavin 5'-phosphotransferase (EC 2.7.1.26), encoded by gvg:HMPREF0421_20346 or pra:PALO_10240 or sbr:SY1_23010.
- ATP + FMN → FAD + PPi in the cytosol. ATP:FMN adenylyltransferase (EC 2.7.7.2), encoded by gvg:HMPREF0421_20346 or sbr:SY1_23010.
- H2O + FMN → Phosphate + H+ + Riboflavin in the cytosol. Fmn Hydrolase (EC 3.1.3.-, 3.1.3.102, 3.1.3.2), encoded by pra:PALO_10240.